Putrescine degradation in Penelope pileata

Class: Amine and polyamine degradation. Proteins placed by automatic annotation (unreviewed entries).

Sub-pathway: N-acetylputrescine from putrescine
Step 1 of 1: diamine N-acetyltransferase (EC 2.3.1.57). Genes: Sat1 (PENPIL_R06715, A0A851P7H3)
  an alkane-alpha,omega-diamine + acetyl-CoA = an N-acetylalkane-alpha,omega-diamine + CoA + H(+) [RHEA:11116]
  spermine + acetyl-CoA = N(1)-acetylspermine + CoA + H(+) [RHEA:33099]
  spermidine + acetyl-CoA = N(1)-acetylspermidine + CoA + H(+) [RHEA:28150]
